Organism: Paenibacillus crassostreae. Proteins placed by automatic annotation (unreviewed entries).

Other members. Genes: PNBC_19630 (A0A162KNN5), PNBC_19620 (A0A167ASB9)

Pathway: isopentenyl diphosphate biosynthesis via mevalonate pathway (isoprenoid biosynthesis) in Paenibacillus crassostreae.
